Treponema pallidum subsp. pallidum PT_SIF0857

Carbohydrate-active enzymes of this genome, by CAZy family (locus or protein name [GenBank protein]).
Taxonomy ID: 161
Lineage: cellular organisms; Bacteria; Pseudomonadati; Spirochaetota; Spirochaetia; Treponematales; Treponemataceae; Treponema; Treponema pallidum
Glycoside Hydrolases (GH) in 5 proteins; GlycosylTransferases (GT) in 5 proteins; Carbohydrate-Binding Modules (CBM) in 7 proteins

GH23
  A9D11_00215 [AOF57006.1]
GH23+CBM50+CBM50
  A9D11_03095 [AOF57899.1]
GH57
  A9D11_01770 [AOF57867.1]
  A9D11_00770 [AOF57096.1]
GH63
  A9D11_04605 [AOF57730.1]
GT26
  A9D11_01420 [AOF57203.1]
GT28
  A9D11_02575 [AOF57387.1]
GT51
  A9D11_03515 [AOF57539.1]
GT119
  A9D11_02455 [AOF57369.1]
  A9D11_01910 [AOF57277.1]
CBM50
  A9D11_00810 [AOF57104.1]
  A9D11_01320 [AOF57189.1]
  A9D11_00210 [AOF57005.1]
  A9D11_03520 [AOF57908.1]
CBM50+CBM50
  A9D11_04280 [AOF57674.1]
  A9D11_02180 [AOF57324.1]